Phosphatidylglycerol biosynthesis in Lentilactobacillus hilgardii DSM 20176 = ATCC 8290

Class: Phospholipid metabolism. Proteins placed by automatic annotation (unreviewed entries).

Sub-pathway: phosphatidylglycerol from CDP-diacylglycerol
Step 1 of 2: CDP-diacylglycerol--glycerol-3-phosphate 1-phosphatidyltransferase (EC 2.7.8.5). Genes: pgsA (HMPREF0519_2034, C0XLC3)
  a CDP-1,2-diacyl-sn-glycerol + sn-glycerol 3-phosphate = a 1,2-diacyl-sn-glycero-3-phospho-(1'-sn-glycero-3'-phosphate) + CMP + H(+) [RHEA:12593]
